A KEGG organism pathway
Organism: Kerstersia gyiorum (Prokaryotes > Bacteria > Betaproteobacteria > Kerstersia)
Genes are placed on KEGG's reference pathway by orthology. The organism may not use every step.

[Genes]
- EHF36_06855: RNA chaperone Hfq [K03666]
- EHF36_15520: anthranilate synthase component I [K01657; EC 4.1.3.27]
- EHF36_15530: aminodeoxychorismate/anthranilate synthase component II [K01658; EC 4.1.3.27]
- EHF36_05060: 3-deoxy-7-phosphoheptulonate synthase [K01626; EC 2.5.1.54]
- EHF36_05755: 3-deoxy-7-phosphoheptulonate synthase [K01626; EC 2.5.1.54]
- flhD (EHF36_04300): flagellar transcriptional regulator FlhD [K02403]
- flhC (EHF36_04305): flagellar transcriptional regulator FlhC [K02402]
- EHF36_04220: DNA-binding response regulator [K07667]
- EHF36_17015: glutamate decarboxylase [K01580; EC 4.1.1.15]
- gadC (EHF36_14695): glutamate:gamma-aminobutyrate antiporter [K20265]
- trbB (EHF36_02050): P-type conjugative transfer ATPase TrbB [K20527; EC 7.4.2.8]
- trbB (EHF36_12230): P-type conjugative transfer ATPase TrbB [K20527; EC 7.4.2.8]
- EHF36_02055: conjugal transfer protein TrbC [K20528]
- EHF36_12225: conjugal transfer protein TrbC [K20528]
- EHF36_02060: conjugal transfer protein TrbD [K20529]
- EHF36_12220: conjugal transfer protein TrbD [K20529]
- EHF36_02065: conjugal transfer protein TrbE [K20530; EC 7.4.2.8]
- trbJ (EHF36_06015): P-type conjugative transfer protein TrbJ [K20266]
- trbJ (EHF36_02070): P-type conjugative transfer protein TrbJ [K20266]
- trbJ (EHF36_12210): P-type conjugative transfer protein TrbJ [K20266]
- trbL (EHF36_06025): P-type conjugative transfer protein TrbL [K07344]
- trbL (EHF36_12205): P-type conjugative transfer protein TrbL [K07344]
- EHF36_02085: conjugal transfer protein TrbF [K20531]
- EHF36_12200: conjugal transfer protein TrbF [K20531]
- trbG (EHF36_02090): P-type conjugative transfer protein TrbG [K20532]
- trbG (EHF36_12195): P-type conjugative transfer protein TrbG [K20532]
- EHF36_02095: TrbI/VirB10 family protein [K20533]
- EHF36_12190: TrbI/VirB10 family protein [K20533]
- EHF36_13565: extracellular solute-binding protein [K02055]
- EHF36_13580: ABC transporter permease [K02053]
- EHF36_08140: ABC transporter permease subunit [K02053]
- EHF36_13575: sugar ABC transporter permease [K02054]
- EHF36_08145: ABC transporter permease subunit [K02054]
- EHF36_13570: ABC transporter ATP-binding protein [K02052]
- EHF36_08155: ABC transporter ATP-binding protein [K02052]
- EHF36_13295: ABC transporter substrate-binding protein [K01999]
- EHF36_04845: ABC transporter substrate-binding protein [K01999]
- EHF36_13845: ABC transporter substrate-binding protein [K01999]
- EHF36_06520: amino acid ABC transporter substrate-binding protein [K01999]
- EHF36_10820: ABC transporter substrate-binding protein [K01999]
- EHF36_02570: branched-chain amino acid ABC transporter substrate-binding protein [K01999]
- EHF36_07005: ABC transporter substrate-binding protein [K01999]
- EHF36_02850: ABC transporter substrate-binding protein [K01999]
- EHF36_07355: ABC transporter permease [K01999]
- EHF36_16220: hypothetical protein [K01999]
- EHF36_16245: ABC transporter substrate-binding protein [K01999]
- EHF36_03795: ABC transporter substrate-binding protein [K01999]
- EHF36_03875: ABC transporter substrate-binding protein [K01999]
- EHF36_08460: high-affinity branched-chain amino acid ABC transporter substrate-binding protein [K01999]
- EHF36_16870: ABC transporter substrate-binding protein [K01999]
- EHF36_16915: ABC transporter substrate-binding protein [K01999]
- EHF36_17095: ABC transporter substrate-binding protein [K01999]
- EHF36_13300: ABC transporter permease [K01997]
- EHF36_04850: branched-chain amino acid ABC transporter permease [K01997]
- EHF36_13825: branched-chain amino acid ABC transporter permease [K01997]
- EHF36_10795: branched-chain amino acid ABC transporter permease [K01997]
- EHF36_02590: branched-chain amino acid ABC transporter permease [K01997]
- EHF36_02720: branched-chain amino acid ABC transporter permease [K01997]
- EHF36_07000: branched-chain amino acid ABC transporter permease [K01997]
- EHF36_02855: branched-chain amino acid ABC transporter permease [K01997]
- EHF36_07370: branched-chain amino acid ABC transporter permease [K01997]
- EHF36_16250: branched-chain amino acid ABC transporter permease [K01997]
- EHF36_03880: branched-chain amino acid ABC transporter permease [K01997]
- livH (EHF36_08480): high-affinity branched-chain amino acid ABC transporter permease LivH [K01997]
- EHF36_16875: branched-chain amino acid ABC transporter permease [K01997]
- EHF36_17090: branched-chain amino acid ABC transporter permease [K01997]
- EHF36_06525: branched-chain amino acid ABC transporter permease [K01997]
- EHF36_06995: ATP-binding cassette domain-containing protein [K01995]
- EHF36_02860: ATP-binding cassette domain-containing protein [K01995]
- EHF36_17085: ABC transporter ATP-binding protein [K01995]
- EHF36_04855: branched-chain amino acid ABC transporter permease [K01998]
- EHF36_13830: branched-chain amino acid ABC transporter permease [K01998]
- EHF36_06530: branched-chain amino acid ABC transporter permease [K01998]
- EHF36_10790: branched-chain amino acid ABC transporter permease [K01998]
- EHF36_02585: branched-chain amino acid ABC transporter permease [K01998]
- EHF36_02715: branched-chain amino acid ABC transporter permease [K01998]
- EHF36_07375: branched-chain amino acid ABC transporter permease [K01998]
- EHF36_16255: branched-chain amino acid ABC transporter permease [K01998]
- EHF36_03885: branched-chain amino acid ABC transporter permease [K01998]
- EHF36_16880: branched-chain amino acid ABC transporter permease [K01998]
- EHF36_16905: branched-chain amino acid ABC transporter permease [K01998]
- livM (EHF36_08485): high-affinity branched-chain amino acid ABC transporter permease LivM [K01998]
- EHF36_13305: ABC transporter ATP-binding protein [K01995]
- EHF36_04860: ABC transporter ATP-binding protein [K01995]
- EHF36_13835: ABC transporter ATP-binding protein [K01995]
- EHF36_06535: ABC transporter ATP-binding protein [K01995]
- EHF36_10805: ABC transporter ATP-binding protein [K01995]
- EHF36_02580: ABC transporter ATP-binding protein [K01995]
- EHF36_02710: ABC transporter ATP-binding protein [K01995]
- EHF36_07360: ABC transporter ATP-binding protein [K01995]
- EHF36_16260: ABC transporter ATP-binding protein [K01995]
- EHF36_03890: ABC transporter ATP-binding protein [K01995]
- EHF36_16885: ABC transporter ATP-binding protein [K01995]
- EHF36_16900: ABC transporter ATP-binding protein [K01995]
- EHF36_08490: ABC transporter ATP-binding protein [K01995]
- EHF36_06540: ABC transporter ATP-binding protein [K01996]
- EHF36_04865: ABC transporter ATP-binding protein [K01996]
- EHF36_13840: ABC transporter ATP-binding protein [K01996]
- EHF36_13955: ABC transporter ATP-binding protein [K01996]
- EHF36_10800: ABC transporter ATP-binding protein [K01996]
- EHF36_02705: ABC transporter ATP-binding protein [K01996]
- EHF36_06990: ABC transporter ATP-binding protein [K01996]
- EHF36_02865: ABC transporter ATP-binding protein [K01996]
- EHF36_07365: ABC transporter ATP-binding protein [K01996]
- EHF36_16265: ABC transporter ATP-binding protein [K01996]
- EHF36_03895: ABC transporter ATP-binding protein [K01996]
- EHF36_16890: ABC transporter ATP-binding protein [K01996]
- EHF36_16895: ABC transporter ATP-binding protein [K01996]
- EHF36_08495: ABC transporter ATP-binding protein [K01996]
- EHF36_17080: ABC transporter ATP-binding protein [K01996]
- EHF36_02575: ABC transporter ATP-binding protein [K01996]
- EHF36_07420: BapA prefix-like domain-containing protein [K20276]
- EHF36_02310: long-chain fatty acid--CoA ligase [K01897; EC 6.2.1.3]
- EHF36_15795: transcriptional repressor [K09823]
- ribD (EHF36_01060): bifunctional diaminohydroxyphosphoribosylaminopyrimidine deaminase/5-amino-6-(5-phosphoribosylamino)uracil reductase RibD [K11752; EC 3.5.4.26, 1.1.1.193]
- EHF36_00295: efflux RND transporter periplasmic adaptor subunit [K18306]
- mexI (EHF36_00300): MexW/MexI family multidrug efflux RND transporter permease subunit [K18307]
- EHF36_11600: efflux transporter outer membrane subunit [K18139]
- EHF36_17075: peptide ABC transporter substrate-binding protein [K15580]
- oppB (EHF36_17115): oligopeptide ABC transporter permease OppB [K15581]
- EHF36_17110: ABC transporter permease subunit [K15582]
- EHF36_17105: ABC transporter ATP-binding protein [K10823]
- EHF36_14210: ABC transporter substrate-binding protein [K02035]
- EHF36_14265: ABC transporter substrate-binding protein [K02035]
- EHF36_16325: ABC transporter substrate-binding protein [K02035]
- EHF36_05850: peptide ABC transporter substrate-binding protein [K02035]
- EHF36_14215: ABC transporter permease [K02033]
- EHF36_14280: ABC transporter permease [K02033]
- EHF36_05855: ABC transporter permease [K02033]
- EHF36_16320: ABC transporter permease [K02033]
- EHF36_08185: ABC transporter permease [K02033]
- EHF36_13035: ABC transporter permease [K02033]
- EHF36_14220: ABC transporter permease [K02034]
- EHF36_05860: ABC transporter permease [K02034]
- EHF36_16315: ABC transporter permease [K02034]
- EHF36_08180: ABC transporter permease [K02034]
- EHF36_13040: ABC transporter permease [K02034]
- EHF36_14225: ABC transporter ATP-binding protein [K02031]
- EHF36_14270: ABC transporter ATP-binding protein [K02031]
- EHF36_05865: ABC transporter ATP-binding protein [K02031]
- EHF36_16310: ABC transporter ATP-binding protein [K02031]
- EHF36_08175: ABC transporter ATP-binding protein [K02031]
- yidC (EHF36_00120): membrane protein insertase YidC [K03217]
- secE (EHF36_17205): preprotein translocase subunit SecE [K03073]
- secG (EHF36_08050): preprotein translocase subunit SecG [K03075]
- secY (EHF36_16390): preprotein translocase subunit SecY [K03076]
- yajC (EHF36_14480): preprotein translocase subunit YajC [K03210]
- secA (EHF36_14375): preprotein translocase subunit SecA [K03070; EC 7.4.2.8]
- ftsY (EHF36_03465): signal recognition particle-docking protein FtsY [K03110]
- secB (EHF36_01220): protein-export chaperone SecB [K03071]
- EHF36_02135: signal recognition particle protein [K03106; EC 3.6.5.4]
- EHF36_05395: phospholipase C, phosphocholine-specific [K01114; EC 3.1.4.3]
- EHF36_05400: phospholipase C, phosphocholine-specific [K01114; EC 3.1.4.3]
- EHF36_07550: phospholipase C, phosphocholine-specific [K01114; EC 3.1.4.3]

The pathway described above: Quorum sensing - Kerstersia gyiorum
KEGG pathway kgy02024
Class: Cellular Processes > Cellular community - prokaryotes
